Carbon fixation pathways in prokaryotes - Thiobacillus denitrificans
KEGG pathway tbd00720
Organism: Thiobacillus denitrificans (Prokaryotes > Bacteria > Betaproteobacteria > Thiobacillus)
The steps and any description are KEGG's general ones. This genome's genes are matched to them by orthology.
Class: Metabolism > Energy metabolism

[Reductive citrate cycle (Arnon-Buchanan cycle) (module M00173, partly present)]
1. Acetyl-CoA => Pyruvate. 2 Reduced ferredoxin + Acetyl-CoA + CO2 + 2 H+ <=> 2 Oxidized ferredoxin + Pyruvate + CoA (R01196, EC 1.2.7.1). Catalysed by pyruvate-ferredoxin/flavodoxin oxidoreductase: Tbd_2468. Alternatively: Pyruvate + CoA + Oxidized flavodoxin <=> Acetyl-CoA + CO2 + Reduced flavodoxin (R10866, EC 1.2.8.1). Catalysed by pyruvate-ferredoxin/flavodoxin oxidoreductase: Tbd_2468.
2. Pyruvate => Phosphoenolpyruvate. ATP + Pyruvate + H2O <=> AMP + Phosphoenolpyruvate + Orthophosphate (R00199, EC 2.7.9.2). Catalysed by pyruvate, water dikinase: Tbd_0618.
3. Phosphoenolpyruvate => Oxaloacetate. Orthophosphate + Oxaloacetate <=> H2O + Phosphoenolpyruvate + CO2 (R00345, EC 4.1.1.31). Catalysed by phosphoenolpyruvate carboxylase: Tbd_0630.
  Alternative to steps 2-3: Pyruvate => Oxaloacetate. ATP + Pyruvate + HCO3- <=> ADP + Orthophosphate + Oxaloacetate (R00344, EC 6.4.1.1). Catalysed by pyruvate carboxylase subunit A: Tbd_1555; pyruvate carboxylase subunit B: Tbd_1556.
4. Oxaloacetate => (S)-Malate. Reaction R00342. No gene is listed for this step.
5. (S)-Malate <=> Fumarate. Reaction R01082. No gene is listed for this step.
6. Fumarate <=> Succinate. Quinone + Succinate <=> Hydroquinone + Fumarate (R02164, EC 1.3.5.1). Catalysed by succinate dehydrogenase flavoprotein subunit: Tbd_1184; succinate dehydrogenase iron-sulfur subunit: Tbd_1185; succinate dehydrogenase cytochrome b subunit: Tbd_1182; succinate dehydrogenase membrane anchor subunit: Tbd_1183.
7. Succinate => Succinyl-CoA. ATP + Succinate + CoA <=> ADP + Orthophosphate + Succinyl-CoA (R00405, EC 6.2.1.5). Catalysed by succinyl-CoA synthetase alpha subunit: Tbd_0806; succinyl-CoA synthetase beta subunit: Tbd_0805.
8. Succinyl-CoA => 2-Oxoglutarate. Reaction R01197. No gene is listed for this step.
9. 2-Oxoglutarate => Isocitrate. Isocitrate + NADP+ <=> 2-Oxoglutarate + CO2 + NADPH + H+ (R00267, EC 1.1.1.42). Catalysed by isocitrate dehydrogenase: Tbd_0854.
10. Isocitrate => cis-Aconitate. Isocitrate <=> cis-Aconitate + H2O (R01900, EC 4.2.1.3). Catalysed by aconitate hydratase: Tbd_0891.
11. cis-Aconitate => Citrate. Citrate <=> cis-Aconitate + H2O (R01325, EC 4.2.1.3). Catalysed by aconitate hydratase: Tbd_0891.
12. Citrate => (3S)-Citryl-CoA. Reaction R01322. No gene is listed for this step.
13. (3S)-Citryl-CoA => Oxaloacetate + Acetyl-CoA. Reaction R00354. No gene is listed for this step.

[Further reactions]
  Acetyl-CoA => Malonyl-CoA. ATP + Acetyl-CoA + HCO3- <=> ADP + Orthophosphate + Malonyl-CoA (R00742, EC 6.4.1.2). Catalysed by acetyl-CoA carboxylase, biotin carboxylase subunit: Tbd_0181; acetyl-CoA carboxylase carboxyl transferase subunit alpha: Tbd_0588; acetyl-CoA carboxylase carboxyl transferase subunit beta: Tbd_1912; acetyl-CoA carboxylase biotin carboxyl carrier protein: Tbd_0182.
  10-Formyltetrahydrofolate => 5,10-Methenyltetrahydrofolate. 5,10-Methenyltetrahydrofolate + H2O <=> 10-Formyltetrahydrofolate + H+ (R01655, EC 3.5.4.9). Catalysed by methylenetetrahydrofolate dehydrogenase (NADP+) / methenyltetrahydrofolate cyclohydrolase: Tbd_0689.
  5,10-Methenyltetrahydrofolate => 5,10-Methylenetetrahydrofolate. 5,10-Methylenetetrahydrofolate + NADP+ <=> 5,10-Methenyltetrahydrofolate + NADPH (R01220, EC 1.5.1.5). Catalysed by methylenetetrahydrofolate dehydrogenase (NADP+) / methenyltetrahydrofolate cyclohydrolase: Tbd_0689.
  5,10-Methylenetetrahydrofolate => 5-Methyltetrahydrofolate. 5-Methyltetrahydrofolate + NAD+ <=> 5,10-Methylenetetrahydrofolate + NADH + H+ (R07168, EC 1.5.1.54). Catalysed by methylenetetrahydrofolate reductase (NADH): Tbd_2517.
  Acetyl phosphate <=> Acetate. ATP + Acetate <=> ADP + Acetyl phosphate (R00315, EC 2.7.2.1). Catalysed by acetate kinase: Tbd_0832.
  Acetate => Acetyl-CoA. ATP + Acetate + CoA <=> AMP + Diphosphate + Acetyl-CoA (R00235, EC 6.2.1.1). Catalysed by acetyl-CoA synthetase: Tbd_0504.
